Organism: Olea europaea
Source: MapMan bin assignment (PLAZA 5.0)

Genes assigned to this bin (3):
- Oeu002493.1
- Oeu021514.2
- Oeu046861.1

MapMan bin: Vesicle trafficking > Golgi-ER retrograde trafficking > Coat protein I (COPI) coatomer machinery > coat protein complex > cargo adaptor F-subcomplex > subunit zeta
Identifier: 22.2.1.1.4.4
Parent bin: Vesicle trafficking > Golgi-ER retrograde trafficking > Coat protein I (COPI) coatomer machinery > coat protein complex > cargo adaptor F-subcomplex
